Protoporphyrin-IX biosynthesis in Acidihalobacter prosperus

Class: Porphyrin-containing compound metabolism. Proteins placed by automatic annotation (unreviewed entries).

Sub-pathway: 5-aminolevulinate from L-glutamyl-tRNA(Glu)
Step 1 of 2: glutamyl-tRNA reductase (EC 1.2.1.70). Genes: hemA (Thpro_022275, A0A1A6C0E4)
  (S)-4-amino-5-oxopentanoate + tRNA(Glu) + NADP(+) = L-glutamyl-tRNA(Glu) + NADPH + H(+) [RHEA:12344]
Step 2 of 2: glutamate-1-semialdehyde 2,1-aminomutase (EC 5.4.3.8). Genes: hemL (Thpro_021457, A0A1A6C3J4)
  (S)-4-amino-5-oxopentanoate = 5-aminolevulinate [RHEA:14265]

Sub-pathway: coproporphyrinogen-III from 5-aminolevulinate
Step 1 of 4: porphobilinogen synthase (EC 4.2.1.24). Genes: Thpro_022532 (A0A1A6C139)
  2 5-aminolevulinate = porphobilinogen + 2 H2O + H(+) [RHEA:24064]
Step 2 of 4: hydroxymethylbilane synthase (EC 2.5.1.61). Genes: hemC (Thpro_021916, A0A1A6C4V3)
  4 porphobilinogen + H2O = hydroxymethylbilane + 4 NH4(+) [RHEA:13185]
Step 3 of 4: uroporphyrinogen-III synthase (EC 4.2.1.75). Genes: Thpro_021915 (A0A1A6C4U9)
  hydroxymethylbilane = uroporphyrinogen III + H2O [RHEA:18965]
Step 4 of 4: uroporphyrinogen decarboxylase (EC 4.1.1.37). Genes: hemE (Thpro_022462, A0A1A6C0X0)
  uroporphyrinogen III + 4 H(+) = coproporphyrinogen III + 4 CO2 [RHEA:19865]

Sub-pathway: protoporphyrinogen-IX from coproporphyrinogen-III (AdoMet route)
Step 1 of 1: coproporphyrinogen dehydrogenase (EC 1.3.98.3). Genes: Thpro_021091 (A0A1A6C646)
  coproporphyrinogen III + 2 S-adenosyl-L-methionine = protoporphyrinogen IX + 2 5'-deoxyadenosine + 2 L-methionine + 2 CO2 [RHEA:15425]

Sub-pathway: protoporphyrinogen-IX from coproporphyrinogen-III (O2 route)
Step 1 of 1: coproporphyrinogen oxidase (EC 1.3.3.3). Genes: hemF (Thpro_022531, A0A1A6C140)
  coproporphyrinogen III + O2 + 2 H(+) = protoporphyrinogen IX + 2 CO2 + 2 H2O [RHEA:18257]
